KBase model GCF_000153165.2: Propanoate metabolism
Organism: Maribacter sp. HTCC2170
6 reactions and 5 genes.
The model file names no subsystems; reactions are grouped by the subsystem or pathway that their identifiers have in BiGG, VMH, KEGG or MetaCyc, so a group may be only a fragment of its pathway.

1. (S)-methylmalonyl-CoA carboxy-lyase (propanoyl-CoA-forming) (rxn00672_c0), EC 4.1.1.41, 4.1.1.94, 7.2.4.3
   H+ + D-methylmalonyl-CoA → CO2 + Propionyl-CoA  (cytosol)
   Genes: FB2170_RS10745 or FB2170_RS10730

2. propanoyl-CoA:phosphate propanoyltransferase (rxn00670_c0), EC 2.3.1.-, 2.3.1.222, 2.3.1.8
   Phosphate + Propionyl-CoA ⇌ CoA + Propionyl phosphate  (cytosol)
   Genes: FB2170_RS01745

3. ATP:propanoate phosphotransferase (rxn00985_c0), EC 2.7.2.1, 2.7.2.15
   ATP + Propionate ⇌ ADP + Propionyl phosphate  (cytosol)
   Genes: FB2170_RS01740

4. Propanoate:CoA ligase (ADP-forming) (rxn00669_c0), EC 6.2.1.13
   ATP + CoA + Propionate ⇌ ADP + Phosphate + Propionyl-CoA  (cytosol)
   Genes: FB2170_RS10795

5. ATP:propanoate adenylyltransferase (rxn00986_c0), EC 6.2.1.1, 6.2.1.17
   PPi + Propionyladenylate → ATP + Propionate  (cytosol)
   Genes: FB2170_RS10795

6. Propionyladenylate:CoA propionyltransferase (rxn00675_c0), EC 6.2.1.1, 6.2.1.17
   CoA + Propionyladenylate → AMP + H+ + Propionyl-CoA  (cytosol)
   Genes: FB2170_RS10795